Organism: Spirodela polyrhiza
Source: MapMan bin assignment (PLAZA 5.0)

Genes assigned to this bin (1):
- Spipo6G0033300

MapMan bin: Lipid metabolism > glycerolipid biosynthesis > phosphatidate > endoplasmic reticulum phosphatidate biosynthesis > NAD-dependent glycerol-3-phosphate dehydrogenase
Identifier: 5.2.1.2.1
Parent bin: Lipid metabolism > glycerolipid biosynthesis > phosphatidate > endoplasmic reticulum phosphatidate biosynthesis
